A KEGG organism pathway
Organism: Companilactobacillus crustorum (Prokaryotes > Bacteria > Bacilli > Companilactobacillus)
The steps and any description are KEGG's general ones. This genome's genes are matched to them by orthology.

## Reactions
L-Aspartate => L-Asparagine. ATP + L-Aspartate + Ammonia <=> AMP + Diphosphate + L-Asparagine (R00483, EC 6.3.1.1). Catalysed by aspartate--ammonia ligase: BI355_2008.
Dhurrin => (S)-4-Hydroxymandelonitrile. Dhurrin + H2O <=> (S)-4-Hydroxymandelonitrile + beta-D-Glucose (R10035, EC 3.2.1.21). Catalysed by beta-glucosidase: BI355_0704.
Glycine <=> L-Serine. 5,10-Methylenetetrahydrofolate + Glycine + H2O <=> Tetrahydrofolate + L-Serine (R00945, EC 2.1.2.1). Catalysed by glycine hydroxymethyltransferase: BI355_1360.
Prunasin => Mandelonitrile. Prunasin + H2O <=> Mandelonitrile + D-Glucose (R02558, EC 3.2.1.21). Catalysed by beta-glucosidase: BI355_0704.
Amygdalin => Prunasin. Prunasin + D-Glucose <=> Amygdalin + H2O (R02985, EC 3.2.1.21). Catalysed by beta-glucosidase: BI355_0704.
Lotaustralin => (2R)-2-Hydroxy-2-methylbutanenitrile. Lotaustralin + H2O <=> (2R)-2-Hydroxy-2-methylbutanenitrile + beta-D-Glucose (R10039, EC 3.2.1.21). Catalysed by beta-glucosidase: BI355_0704.
Linamarin => Acetone cyanohydrin. Linamarin + H2O <=> Acetone cyanohydrin + beta-D-Glucose (R10040, EC 3.2.1.21). Catalysed by beta-glucosidase: BI355_0704.

The pathway described above: Cyanoamino acid metabolism - Companilactobacillus crustorum
KEGG pathway lct00460
Class: Metabolism > Metabolism of other amino acids
